Organism: Cavenderia fasciculata. Proteins placed by automatic annotation (unreviewed entries).

Sub-pathway: CTP from UDP
Step 2 of 2: CTP synthase (glutamine hydrolyzing) (EC 6.3.4.2). Genes: ctps (DFA_12229, F4QCM9)
  UTP + L-glutamine + ATP + H2O = CTP + L-glutamate + ADP + phosphate + 2 H(+) [RHEA:26426]

Pathway: CTP biosynthesis via de novo pathway (pyrimidine metabolism) in Cavenderia fasciculata.
